Organism: Gossypium laxum. Proteins placed by automatic annotation (unreviewed entries).

Other members. Genes: Golax_017025 (A0A7J8Z0F3), Golax_025042 (A0A7J8ZE47), Golax_009799 (A0A7J8ZFC6), Golax_025040 (A0A7J8ZFL0), Golax_010696 (A0A7J8ZIC3), Golax_004500 (A0A7J9AIQ6), Golax_021078 (A0A7J9AK12), Golax_000854 (A0A7J9AUX1), Golax_004518 (A0A7J9B5R5)

Pathway: oxylipin biosynthesis (lipid metabolism) in Gossypium laxum.
